Organism: Capsella rubella
Source: PlantRegMap
Method: promoter motif matches that lie in conserved elements or pass the FunTFBS conservation filter

Targets with a functional binding site (FunTFBS) (24):
Carubv10017332m.g Carubv10014059m.g Carubv10005834m.g Carubv10025806m.g Carubv10000580m.g Carubv10021980m.g Carubv10001957m.g Carubv10007590m.g Carubv10023963m.g Carubv10017952m.g Carubv10000930m.g Carubv10004945m.g Carubv10001789m.g Carubv10011125m.g Carubv10004346m.g Carubv10008695m.g Carubv10023414m.g Carubv10009908m.g Carubv10019434m.g Carubv10009019m.g Carubv10013135m.g Carubv10010693m.g Carubv10002698m.g Carubv10010350m.g

Targets with a motif in a conserved element (49):
Carubv10000272m.g, Carubv10011734m.g, Carubv10003327m.g, Carubv10019796m.g, Carubv10000661m.g, Carubv10000682m.g, Carubv10006643m.g, Carubv10017649m.g, Carubv10020565m.g, Carubv10006488m.g, Carubv10014101m.g, Carubv10010384m.g, Carubv10013196m.g, Carubv10013993m.g, Carubv10020963m.g, Carubv10021434m.g, Carubv10002050m.g, Carubv10027798m.g, Carubv10024038m.g, Carubv10025781m.g, Carubv10012235m.g, Carubv10012826m.g, Carubv10014137m.g, Carubv10028296m.g, Carubv10026818m.g,
Carubv10028252m.g, Carubv10025537m.g, Carubv10006788m.g, Carubv10010916m.g, Carubv10012616m.g, Carubv10009794m.g, Carubv10000764m.g, Carubv10004039m.g, Carubv10019915m.g, Carubv10012830m.g, Carubv10015588m.g, Carubv10008322m.g, Carubv10009265m.g, Carubv10019700m.g, Carubv10002996m.g, Carubv10008252m.g, Carubv10026240m.g, Carubv10025833m.g, Carubv10021499m.g, Carubv10012445m.g, Carubv10006144m.g, Carubv10014747m.g, Carubv10000045m.g, Carubv10014641m.g

Regulon: Carubv10013101m.g targets
